L-arginine biosynthesis in Pisciglobus halotolerans

Class: Amino-acid biosynthesis. Proteins placed by automatic annotation (unreviewed entries).

Other members. Genes: argR (SAMN04489868_11714, A0A1I3CEJ8), argR (SAMN04489868_12424, A0A1I3CW85), argR (SAMN04489868_1651, A0A1I3E2A9)
